Isoprenoid biosynthesis in Halosolutus gelatinilyticus SQT-29-1

Genome GCF_023028105.1 (Euryarchaeota); 10 of 18 orthologous groups present.

- GlpA, Glycerol-3-phosphate dehydrogenase (COG0578; EC 1.1.5.3): MUH00_RS02620 (WP_247002220.1, 573 aa), MUH00_RS04185 (WP_247002512.1, 412 aa)
  a quinone + sn-glycerol 3-phosphate = dihydroxyacetone phosphate + a quinol
- DAK1, Dihydroxyacetone kinase (COG2376; EC 2.7.1.29;EC 2.7.1.121): MUH00_RS03200 (WP_247002327.1, 250 aa), MUH00_RS03205 (WP_247002328.1, 332 aa), MUH00_RS22005 (WP_247004774.1, 329 aa), MUH00_RS22010 (WP_247004776.1, 237 aa)
  dihydroxyacetone + ATP = dihydroxyacetone phosphate + ADP + H(+); dihydroxyacetone + phosphoenolpyruvate = dihydroxyacetone phosphate + pyruvate
- GldA, Glycerol dehydrogenase (COG0371; EC 1.1.1.6): MUH00_RS04055 (WP_247002489.1, 352 aa)
  glycerol + NAD(+) = dihydroxyacetone + NADH + H(+)
- PksG, 3-hydroxy-3-methylglutaryl CoA synthase (COG3425; EC 2.3.3.10): MUH00_RS00880 (WP_247001742.1, 445 aa), MUH00_RS17300 (WP_247000719.1, 486 aa), MUH00_RS20730 (WP_247004181.1, 471 aa)
  acetoacetyl-CoA + acetyl-CoA + H2O = (3S)-3-hydroxy-3-methylglutaryl-CoA + CoA + H(+)
- HMG1, Hydroxymethylglutaryl-CoA reductase (COG1257; EC 1.1.1.34): MUH00_RS10970 (WP_246998429.1, 434 aa)
  (R)-mevalonate + 2 NADP(+) + CoA = (3S)-3-hydroxy-3-methylglutaryl-CoA + 2 NADPH + 2 H(+)
- ERG12, Mevalonate kinase (COG1577; EC 2.7.1.36): MUH00_RS18945 (WP_247001295.1, 328 aa)
  (R)-mevalonate + ATP = (R)-5-phosphomevalonate + ADP + H(+)
- MVD1, Mevalonate pyrophosphate decarboxylase (COG3407; EC 4.1.1.33): MUH00_RS14640 (WP_246999794.1, 327 aa)
  (R)-5-diphosphomevalonate + ATP = isopentenyl diphosphate + ADP + CO2 + phosphate
- Idi, Isopentenyldiphosphate isomerase (COG1443; EC 5.3.3.2): MUH00_RS12045 (WP_246998840.1, 188 aa)
  isopentenyl diphosphate = dimethylallyl diphosphate
- LldD, Isopentenyl-diphosphate delta-isomerase (COG1304; EC 5.3.3.2): MUH00_RS01950 (WP_247002094.1, 398 aa), MUH00_RS07790 (WP_247003531.1, 354 aa)
  isopentenyl diphosphate = dimethylallyl diphosphate
- IspA, Geranylgeranyl pyrophosphate synthase (COG0142; EC 2.5.1.10): MUH00_RS04935 (WP_247002653.1, 280 aa), MUH00_RS14605 (WP_246999781.1, 354 aa), MUH00_RS18965 (WP_247001302.1, 353 aa)
  isopentenyl diphosphate + (2E)-geranyl diphosphate = (2E,6E)-farnesyl diphosphate + diphosphate
Not found in this genome: GpsA (COG0240), ERG8 (COG3890), Dxr (COG0743), IspD (COG1211), IspE (COG1947), IspF (COG0245), IspG (COG0821), IspH (COG0761)
